Glycolysis / Gluconeogenesis in Nocardioides halotolerans DSM 19273
Subsystem of EMBL GEMs Nocardioides halotolerans DSM 19273, a genome-scale metabolic model of Nocardioides halotolerans DSM 19273. It holds 20 reactions and 31 genes.
The model file names no subsystems; reactions are grouped by the subsystem or pathway that their identifiers have in BiGG, VMH, KEGG or MetaCyc, so a group may be only a fragment of its pathway.

1. Alcohol dehydrogenase (ethanol, NADP) (ALCD2y), EC 1.1.1.1, 1.1.1.184, 1.1.1.2
   Ethanol + Nicotinamide adenine dinucleotide phosphate <=> Acetaldehyde + H+ + Nicotinamide adenine dinucleotide phosphate - reduced  (cytosol)
   Genes: WP_028652083.1

2. Enolase (ENO), EC 4.2.1.11
   D-Glycerate 2-phosphate <=> H2O + Phosphoenolpyruvate  (cytosol)
   Genes: WP_028652914.1

3. Pyruvate kinase (PYK), EC 2.7.1.40
   ADP + H+ + Phosphoenolpyruvate => ATP + Pyruvate  (cytosol)
   Genes: WP_028650654.1 or WP_028651575.1

4. Pyruvate dehydrogenase (PDH), EC 2.3.1.12
   Coenzyme A + Nicotinamide adenine dinucleotide + Pyruvate => Acetyl-CoA + CO2 + Nicotinamide adenine dinucleotide - reduced  (cytosol)
   Genes: WP_028651570.1 and WP_028651848.1 and WP_028653287.1

5. Phosphoenolpyruvate synthase (PPS), EC 2.7.9.2
   ATP + H2O + Pyruvate => AMP + 2 H+ + Phosphoenolpyruvate + Phosphate  (cytosol)
   Genes: WP_028651803.1

6. Fructose-bisphosphate aldolase (FBA), EC 4.1.2.13
   D-Fructose 1,6-bisphosphate <=> Dihydroxyacetone phosphate + Glyceraldehyde 3-phosphate  (cytosol)
   Genes: WP_028651528.1

7. Triose-phosphate isomerase (TPI), EC 5.3.1.1
   Dihydroxyacetone phosphate <=> Glyceraldehyde 3-phosphate  (cytosol)
   Genes: WP_028652253.1

8. Glyceraldehyde-3-phosphate dehydrogenase (GAPD), EC 1.2.1.59
   Glyceraldehyde 3-phosphate + Nicotinamide adenine dinucleotide + Phosphate <=> 3-Phospho-D-glyceroyl phosphate + H+ + Nicotinamide adenine dinucleotide - reduced  (cytosol)
   Genes: WP_028652255.1

9. Phosphoglycerate kinase (PGK), EC 2.7.2.3
   3-Phospho-D-glycerate + ATP <=> 3-Phospho-D-glyceroyl phosphate + ADP  (cytosol)
   Genes: WP_028652254.1

10. Fructose-bisphosphatase (FBP), EC 3.1.3.11
   D-Fructose 1,6-bisphosphate + H2O => D-Fructose 6-phosphate + Phosphate  (cytosol)
   Genes: WP_028652846.1 or WP_036564668.1

11. Glucose-6-phosphate isomerase (PGI), EC 5.3.1.9
   D-Glucose 6-phosphate <=> D-Fructose 6-phosphate  (cytosol)
   Genes: WP_028652248.1

12. Glycine-cleavage complex (GCCc), EC 1.8.1.4
   Nicotinamide adenine dinucleotide + Dihydrolipolprotein => H+ + Nicotinamide adenine dinucleotide - reduced + Lipoylprotein  (cytosol)
   Genes: WP_028651957.1 and WP_028653288.1

13. Hexokinase (D-glucose:ATP) (HEX1), EC 2.7.1.2
   ATP + D-Glucose => ADP + D-Glucose 6-phosphate + H+  (cytosol)
   Genes: WP_028650578.1 or WP_051246617.1 or WP_051247797.1

14. PEPCK re (PEPCK_re), EC 4.1.1.32
   GTP + Oxaloacetate => CO2 + GDP + Phosphoenolpyruvate  (cytosol)
   Genes: WP_028650877.1

15. Phosphoglycerate mutase (PGM), EC 5.4.2.12
   D-Glycerate 2-phosphate <=> 3-Phospho-D-glycerate  (cytosol)
   Genes: WP_028650318.1 or WP_028650447.1 or WP_028652145.1 or WP_084151845.1 or WP_084151996.1 or WP_084152104.1

16. 1,4-alpha-glucan branching enzyme (glycogen -> bglycogen) (GLBRAN2), EC 2.4.1.18
   Glycogen => Branching glycogen  (cytosol)
   Genes: WP_036563770.1

17. Glycogen debranching enzyme (bglycogen -> glycogen) (GLDBRAN2), EC 2.4.1.18
   Branching glycogen => Glycogen  (cytosol)
   Genes: WP_028653186.1

18. Glycogen phosphorylase (GLCP)
   Glycogen + Phosphate => D-Glucose 1-phosphate  (cytosol)
   Genes: WP_028651027.1 or WP_036563770.1

19. Glucose-1-phosphate adenylyltransferase (GLGC), EC 2.7.7.27
   ATP + D-Glucose 1-phosphate + H+ => ADPglucose + Diphosphate  (cytosol)
   Genes: WP_028651330.1

20. Glycogen synthase (ADPGlc) (GLCS1), EC 2.4.1.21
   ADPglucose => ADP + Glycogen + H+  (cytosol)

Genes: WP_028652083.1, WP_028652914.1, WP_028651528.1, WP_028652846.1, WP_036564668.1, WP_028652255.1, WP_028651957.1, WP_028653288.1, WP_036563770.1, WP_028651027.1, WP_028653186.1, WP_028651330.1, WP_028650578.1, WP_051246617.1, WP_051247797.1, WP_028651570.1, WP_028651848.1, WP_028653287.1, WP_028650877.1, WP_028652248.1, WP_028652254.1, WP_028650318.1, WP_028650447.1, WP_028652145.1, WP_084151845.1, WP_084151996.1, WP_084152104.1, WP_028651803.1, WP_028650654.1, WP_028651575.1, WP_028652253.1